Pathway: Glycolysis / Gluconeogenesis - Polyergus mexicanus
KEGG pathway pmec00010
Organism: Polyergus mexicanus (Eukaryotes > Animals > Insects > Hymenoptera)
Derived from the reference map by orthology, which does not show that the pathway is active here.
Class: Metabolism > Carbohydrate metabolism

Glycolysis (Embden-Meyerhof pathway), glucose => pyruvate (module M00001, complete in this genome):
1. alpha-D-Glucose => alpha-D-Glucose 6-phosphate. ATP + alpha-D-Glucose <=> ADP + alpha-D-Glucose 6-phosphate (R01786, EC 2.7.1.1). Catalysed by hexokinase: Hex-a (138934844), 138937662. Alternatively: alpha-D-Glucose + ADP <=> alpha-D-Glucose 6-phosphate + AMP (R09085, EC 2.7.1.147). Catalysed by ADP-dependent glucokinase: 138940404.
2. alpha-D-Glucose 6-phosphate <=> D-Fructose 6-phosphate (R13199, EC 5.3.1.9). Catalysed by glucose-6-phosphate isomerase: Pgi (138942630).
3. D-Fructose 6-phosphate => D-Fructose 1,6-bisphosphate. ATP + D-Fructose 6-phosphate <=> ADP + D-Fructose 1,6-bisphosphate (R00756, EC 2.7.1.11). Catalysed by 6-phosphofructokinase 1: Pfk (138933164).
4. D-Fructose 1,6-bisphosphate <=> Glycerone phosphate + D-Glyceraldehyde 3-phosphate (R01068, EC 4.1.2.13). Catalysed by fructose-bisphosphate aldolase, class I: Ald1 (138935042), 138935043.
5. Glycerone phosphate <=> D-Glyceraldehyde 3-phosphate. D-Glyceraldehyde 3-phosphate <=> Glycerone phosphate (R01015, EC 5.3.1.1). Catalysed by triosephosphate isomerase (TIM): Tpi (138933992).
6. D-Glyceraldehyde 3-phosphate <=> 3-Phospho-D-glyceroyl phosphate. D-Glyceraldehyde 3-phosphate + Orthophosphate + NAD+ <=> 3-Phospho-D-glyceroyl phosphate + NADH + H+ (R01061, EC 1.2.1.12). Catalysed by glyceraldehyde 3-phosphate dehydrogenase (phosphorylating): 138932083, 138944894.
7. 3-Phospho-D-glyceroyl phosphate <=> 3-Phospho-D-glycerate. ATP + 3-Phospho-D-glycerate <=> ADP + 3-Phospho-D-glyceroyl phosphate (R01512, EC 2.7.2.3). Catalysed by phosphoglycerate kinase: Pgk (138934082).
8. 3-Phospho-D-glycerate <=> 2-Phospho-D-glycerate. 2-Phospho-D-glycerate <=> 3-Phospho-D-glycerate (R01518, EC 5.4.2.11). Catalysed by 2,3-bisphosphoglycerate-dependent phosphoglycerate mutase: Pglym78 (138934714).
9. 2-Phospho-D-glycerate <=> Phosphoenolpyruvate. 2-Phospho-D-glycerate <=> Phosphoenolpyruvate + H2O (R00658, EC 4.2.1.11). Catalysed by enolase 1/2/3: 138937841, Eno (138942558).
10. Phosphoenolpyruvate => Pyruvate. ATP + Pyruvate <=> ADP + Phosphoenolpyruvate (R00200, EC 2.7.1.40). Catalysed by pyruvate kinase: 138932664.

Gluconeogenesis, oxaloacetate => fructose-6P (module M00003, complete in this genome):
1. Oxaloacetate => Phosphoenolpyruvate. GTP + Oxaloacetate <=> GDP + Phosphoenolpyruvate + CO2 (R00431, EC 4.1.1.32). Catalysed by phosphoenolpyruvate carboxykinase (GTP): 138941451. Alternatively: ITP + Oxaloacetate <=> IDP + Phosphoenolpyruvate + CO2 (R00726, EC 4.1.1.32). Catalysed by phosphoenolpyruvate carboxykinase (GTP): 138941451.
2. Phosphoenolpyruvate <=> 2-Phospho-D-glycerate. Reaction R00658 (138937841, Eno), as in step 9 of module M00001.
3. 2-Phospho-D-glycerate <=> 3-Phospho-D-glycerate. Reaction R01518 (Pglym78), as in step 8 of module M00001.
4. 3-Phospho-D-glycerate <=> 3-Phospho-D-glyceroyl phosphate. Reaction R01512 (Pgk), as in step 7 of module M00001.
5. 3-Phospho-D-glyceroyl phosphate <=> D-Glyceraldehyde 3-phosphate. Reaction R01061 (138932083, 138944894), as in step 6 of module M00001.
6. D-Glyceraldehyde 3-phosphate <=> Glycerone phosphate. Reaction R01015 (Tpi), as in step 5 of module M00001.
7. Glycerone phosphate + D-Glyceraldehyde 3-phosphate <=> D-Fructose 1,6-bisphosphate. Reaction R01068 (Ald1, 138935043), as in step 4 of module M00001.
8. D-Fructose 1,6-bisphosphate => D-Fructose 6-phosphate. D-Fructose 1,6-bisphosphate + H2O <=> D-Fructose 6-phosphate + Orthophosphate (R00762, EC 3.1.3.11). Catalysed by fructose-1,6-bisphosphatase I: Fbp (138936042).

Pyruvate oxidation, pyruvate => acetyl-CoA (module M00307, complete in this genome):
1. Pyruvate + Thiamin diphosphate => 2-(alpha-Hydroxyethyl)thiamine diphosphate. Pyruvate + Thiamin diphosphate <=> 2-(alpha-Hydroxyethyl)thiamine diphosphate + CO2 (R00014, EC 1.2.4.1). Catalysed by pyruvate dehydrogenase E1 component subunit alpha: 138933470; pyruvate dehydrogenase E1 component subunit beta: Pdhb (138932458), 138935127.
2. 2-(alpha-Hydroxyethyl)thiamine diphosphate + Enzyme N6-(lipoyl)lysine <=> [Dihydrolipoyllysine-residue acetyltransferase] S-acetyldihydrolipoyllysine + Thiamin diphosphate (R03270, EC 1.2.4.1). Catalysed by pyruvate dehydrogenase E1 component subunit alpha: 138933470; pyruvate dehydrogenase E1 component subunit beta: Pdhb, 138935127.
3. [Dihydrolipoyllysine-residue acetyltransferase] S-acetyldihydrolipoyllysine <=> Acetyl-CoA + Enzyme N6-(dihydrolipoyl)lysine. Acetyl-CoA + Enzyme N6-(dihydrolipoyl)lysine <=> CoA + [Dihydrolipoyllysine-residue acetyltransferase] S-acetyldihydrolipoyllysine (R02569, EC 2.3.1.12). Catalysed by pyruvate dehydrogenase E2 component (dihydrolipoyllysine-residue acetyltransferase): 138934757, Muc (138939681).
* Alternative to steps 1-3: Pyruvate => Acetyl-CoA. Pyruvate + CoA + NAD+ <=> Acetyl-CoA + CO2 + NADH + H+ (R00209, EC 1.2.1.104). Catalysed by pyruvate dehydrogenase E1 component subunit alpha: 138933470; pyruvate dehydrogenase E1 component subunit beta: Pdhb, 138935127; dihydrolipoyl dehydrogenase: 138934188; pyruvate dehydrogenase E2 component (dihydrolipoyllysine-residue acetyltransferase): 138934757, Muc.
4. Enzyme N6-(dihydrolipoyl)lysine <=> Enzyme N6-(lipoyl)lysine. Enzyme N6-(dihydrolipoyl)lysine + NAD+ <=> Enzyme N6-(lipoyl)lysine + NADH + H+ (R07618, EC 1.8.1.4). Catalysed by dihydrolipoyl dehydrogenase: 138934188.

Further reactions:
* alpha-D-Glucose <=> beta-D-Glucose (R01602, EC 5.1.3.3). Catalysed by aldose 1-epimerase: 138936271, 138936701, 138937331.
* beta-D-Glucose => beta-D-Glucose 6-phosphate. ATP + beta-D-Glucose <=> ADP + beta-D-Glucose 6-phosphate (R01600, EC 2.7.1.1). Catalysed by hexokinase: Hex-a, 138937662.
* beta-D-Glucose <=> beta-D-Glucose 6-phosphate. beta-D-Glucose + ADP <=> beta-D-Glucose 6-phosphate + AMP (R09086, EC 2.7.1.147). Catalysed by ADP-dependent glucokinase: 138940404.
* alpha-D-Glucose 6-phosphate <=> beta-D-Glucose 6-phosphate (R02739, EC 5.1.3.15, 5.3.1.9). Catalysed by glucose-6-phosphate 1-epimerase: 138932427; glucose-6-phosphate isomerase: Pgi.
* alpha-D-Glucose 6-phosphate <=> beta-D-Fructose 6-phosphate (R02740, EC 5.3.1.9). Catalysed by glucose-6-phosphate isomerase: Pgi.
* 2,3-Bisphospho-D-glycerate => 2-Phospho-D-glycerate. 2,3-Bisphospho-D-glycerate + H2O <=> 2-Phospho-D-glycerate + Orthophosphate (R09532, EC 3.1.3.80). Catalysed by multiple inositol-polyphosphate phosphatase / 2,3-bisphosphoglycerate 3-phosphatase: 138943116, 138945171.
* Acetate => Acetyl-CoA. ATP + Acetate + CoA <=> AMP + Diphosphate + Acetyl-CoA (R00235, EC 6.2.1.1). Catalysed by acetyl-CoA synthetase: Accoas (138938617).
* Acetaldehyde <=> Acetate. Acetaldehyde + NAD+ + H2O <=> Acetate + NADH + H+ (R00710, EC 1.2.1.3). Catalysed by aldehyde dehydrogenase (NAD+): 138933030, Aldh (138940647); aldehyde dehydrogenase family 7 member A1: Aldh7a1 (138943304).
* (S)-Lactate <=> Pyruvate. (S)-Lactate + NAD+ <=> Pyruvate + NADH + H+ (R00703, EC 1.1.1.27). Catalysed by L-lactate dehydrogenase: 138941674, 138941856, 138941867, 138941883.
* Ethanol <=> Acetaldehyde. Ethanol + NADP+ <=> Acetaldehyde + NADPH + H+ (R00746, EC 1.1.1.2). Catalysed by alcohol dehydrogenase (NADP+): 138932947, 138932960.
* Ethanol <=> Acetaldehyde. Ethanol + NAD+ <=> Acetaldehyde + NADH + H+ (R00754, EC 1.1.1.1). Catalysed by S-(hydroxymethyl)glutathione dehydrogenase / alcohol dehydrogenase: Fdh (138936007).
* D-Glucose 1-phosphate <=> alpha-D-Glucose 6-phosphate (R00959, EC 5.4.2.2). Catalysed by phosphoglucomutase: Pgm1 (138934559); phosphoglucomutase / phosphopentomutase: Pgm2a (138934513).

Other genes on the map:
* Aldh-iii (138936850)

Modules complete in this genome:
* Glycolysis, core module involving three-carbon compounds (M00002)
* Gluconeogenesis, oxaloacetate => fructose-6P (M00003)
* Glycolysis (Embden-Meyerhof pathway), glucose => pyruvate (M00001)
* Pyruvate oxidation, pyruvate => acetyl-CoA (M00307)
